AALP_AA6G101600 targets
Arabis alpina, PlantRegMap

Method: promoter scan with the factor's binding motif, no further support

Genes with the motif in their promoter (446):
AALP_AA8G146100, AALP_AAs44053U000200, AALP_AA2G019400, AALP_AA8G358800, AALP_AA8G032500, AALP_AA5G221200, AALP_AA6G294000, AALP_AA5G113300, AALP_AA7G047600, AALP_AA7G104300, AALP_AA3G023900, AALP_AA1G066800, AALP_AAs59949U000100, AALP_AA3G085200, AALP_AA5G072200, AALP_AAs73133U000100, AALP_AA7G001500, AALP_AA8G460700, AALP_AA3G334200, AALP_AA5G188000, AALP_AAs73382U000100, AALP_AA3G152200, AALP_AA5G225000, AALP_AA4G056400, AALP_AA3G127000,
AALP_AA8G021100, AALP_AA6G127500, AALP_AA8G259200, AALP_AA1G102200, AALP_AA6G053500, AALP_AA2G086200, AALP_AA6G335500, AALP_AA5G267700, AALP_AAs74380U000100, AALP_AA6G286000, AALP_AA4G168400, AALP_AA6G359900, AALP_AA1G021900, AALP_AAs63141U000100, AALP_AAs46213U000200, AALP_AA4G225800, AALP_AA3G289200, AALP_AA5G179700, AALP_AAs42301U000200, AALP_AA8G209400, AALP_AA7G255700, AALP_AA4G211600, AALP_AA5G277100, AALP_AA2G020500, AALP_AA8G462600,
AALP_AA8G086100, AALP_AA6G306100, AALP_AA2G114100, AALP_AA5G211400, AALP_AA8G507000, AALP_AA8G512800, AALP_AA2G155100, AALP_AA6G265900, AALP_AA3G128700, AALP_AA4G191200, AALP_AAs51909U000200, AALP_AA8G230900, AALP_AA6G161300, AALP_AA6G307000, AALP_AA2G101400, AALP_AA8G244100, AALP_AA8G454700, AALP_AA3G302900, AALP_AA1G148300, AALP_AA8G486300, AALP_AA3G314700, AALP_AA6G309100, AALP_AA5G109800, AALP_AA6G198800, AALP_AA7G055100,
AALP_AAs50770U000200, AALP_AA6G294100, AALP_AA8G241900, AALP_AA3G255500, AALP_AA2G258700, AALP_AA5G211800, AALP_AA5G102400, AALP_AA1G046700, AALP_AA5G210000, AALP_AA5G106100, AALP_AA3G036800, AALP_AA6G302900, AALP_AA1G052800, SOC1, AALP_AA7G216700, AALP_AA1G222400, AALP_AA4G222400, AALP_AA5G060000, AALP_AA6G114800, AALP_AA5G075200, AALP_AAs53725U000100, AALP_AAs44007U000200, AALP_AA6G006900, AALP_AA3G158300, AALP_AA8G047500,
AALP_AA1G347000, AALP_AA8G302200, AALP_AA3G197500, AALP_AA3G312800, AALP_AA1G194100, AALP_AA7G271500, AALP_AA4G270900, AALP_AA1G045600, AALP_AA3G232700, AALP_AA8G034700, AALP_AA4G269700, AALP_AA8G031600, AALP_AA1G268900, AALP_AA3G110400, AALP_AA4G004800, AALP_AA8G376000, AALP_AA5G223900, AALP_AA4G235300, AALP_AA5G008700, AALP_AA2G225500, AALP_AA1G291600, AALP_AA8G063800, AALP_AA5G134800, AALP_AA1G062000, AALP_AA5G158000,
AALP_AA5G216200, AALP_AA7G252600, AALP_AA3G064800, AALP_AA2G256100, AALP_AA2G005200, AALP_AA7G085900, AALP_AA5G263900, AALP_AA7G263200, AALP_AA2G087700, AALP_AA1G047300, AALP_AAs71159U000100, AALP_AA3G013300, AALP_AA6G206200, AALP_AAs73427U000100, AALP_AAs62014U000100, AALP_AA6G055700, AALP_AA2G172600, AALP_AA8G260300, AALP_AA1G209300, AALP_AA1G339400, AALP_AA2G239300, AALP_AA1G227300, AALP_AA5G234700, AALP_AA4G134700, AALP_AA3G328500,
AALP_AA1G088700, AALP_AA8G052600, AALP_AAs49824U000100, AALP_AA1G270300, AALP_AA6G167400, AALP_AA3G317100, AALP_AA7G238400, AALP_AA1G315600, AALP_AA4G234300, AALP_AA4G135000, AALP_AA4G063600, AALP_AA2G182200, AALP_AA8G179600, AALP_AAs41566U000400, AALP_AA4G169200, AALP_AA6G174200, AALP_AA5G075900, AALP_AA5G024500, AALP_AA2G226500, AALP_AA8G162600, AALP_AA7G086100, AALP_AA8G039400, AALP_AAs52811U000100, AALP_AA1G212300, AALP_AA4G209500,
AALP_AA1G309300, AALP_AA1G161800, AALP_AA6G037200, AALP_AA3G272100, AALP_AA1G271200, AALP_AA8G060000, AALP_AA6G119300, AALP_AA4G136600, AALP_AA4G096600, AALP_AA3G010200, AALP_AA3G323000, AALP_AA8G426600, AALP_AA5G115100, AALP_AA4G017000, AALP_AA4G071100, AALP_AA3G251200, AALP_AAs59600U000300, AALP_AA7G228600, AALP_AA8G370100, AALP_AA8G471900, AALP_AA7G278600, AALP_AA6G136600, AALP_AA8G377800, AALP_AA7G024600, AALP_AA4G049100,
AALP_AA5G152700, AALP_AA5G186700, AALP_AA8G093300, AALP_AA4G057400, AALP_AA8G044200, AALP_AA1G080000, AALP_AA2G009200, AALP_AA4G175200, AALP_AA8G361000, AALP_AA2G071100, AALP_AA3G060900, AALP_AA6G357800, AALP_AA6G240300, AALP_AA2G017700, AALP_AA1G002000, AALP_AA3G193800, AALP_AA6G194100, AALP_AAs47524U000100, AALP_AA6G128800, AALP_AA1G201200, AALP_AA4G223900, AALP_AA7G259700, AALP_AA2G106700, AALP_AA7G073200, AALP_AA7G088100,
AALP_AA5G009900, AALP_AAs71127U000200, AALP_AA7G059100, AALP_AA2G211600, AALP_AA1G299200, AALP_AA8G022300, AALP_AA1G053300, AALP_AA5G284300, AALP_AA1G088000, AALP_AA7G139400, AALP_AA3G279500, AALP_AAs61551U000100, AALP_AA3G039700, AALP_AA7G195800, AALP_AA8G050400, AALP_AA2G203800, AALP_AA6G044600, AALP_AA6G135400, AALP_AA8G444800, AALP_AA7G148500, AALP_AA8G130800, AALP_AA8G052700, AALP_AA1G062800, AALP_AA2G119800, AALP_AA3G122700,
AALP_AA4G193600, AALP_AA2G253600, AALP_AA7G182200, AALP_AA3G239000, AALP_AA8G359200, AALP_AA8G509300, AALP_AA3G138700, AALP_AAs41607U000100, AALP_AA7G066600, AALP_AA8G336200, AALP_AA2G090000, AALP_AA2G038400, AALP_AA8G514100, AALP_AA1G066500, AALP_AA4G108600, AALP_AA6G104200, AALP_AA3G252100, AALP_AA7G279000, AALP_AA2G144500, AALP_AA3G098600, AALP_AA1G334200, AALP_AA3G353700, AALP_AAs45060U000400, AALP_AA3G063600, AALP_AA7G272200,
AALP_AAs69112U000100, AALP_AA5G264800, AALP_AA6G351600, AALP_AA8G187600, AALP_AA5G210400, AALP_AA6G268600, AALP_AA4G099400, AALP_AA3G335000, AALP_AA6G258700, AALP_AA3G356000, AALP_AA5G270600, AALP_AA2G227700, AALP_AA8G147700, AALP_AA7G008600, AALP_AAs43197U000100, AALP_AA3G231700, AALP_AA8G478900, AALP_AA3G032100, AALP_AA2G069000, AALP_AA7G230000, AALP_AA7G007800, AALP_AA5G103300, AALP_AA2G064000, AALP_AA1G227400, AALP_AA4G052700,
AALP_AA6G163300, AALP_AA4G210600, AALP_AA7G036600, AALP_AA1G128200, AALP_AA5G159700, AALP_AA8G382000, AALP_AA7G074100, AALP_AA6G304400, AALP_AA4G257700, AALP_AA6G056000, AALP_AA6G127000, AALP_AA6G298500, AALP_AAs43167U000200, AALP_AA4G039000, AALP_AA1G031700, AALP_AA8G245500, AALP_AA3G349500, AALP_AA8G127800, AALP_AA8G077900, AALP_AA5G062300, AALP_AA8G210000, AALP_AA3G331400, AALP_AA3G235100, AALP_AA4G233300, AALP_AAs60910U000600,
AALP_AA4G143000, AALP_AA8G305400, AALP_AA5G203400, AALP_AA3G131300, AALP_AA6G044000, AALP_AA8G433400, AALP_AA4G227900, AALP_AA7G074500, AALP_AA6G106100, AALP_AA8G310200, AALP_AA6G065300, AALP_AA8G418200, AALP_AA4G167900, AALP_AA5G235800, AALP_AA2G009300, AALP_AAs56437U000100, AALP_AAs74715U000100, AALP_AA5G105500, AALP_AA2G215400, AALP_AA4G264000, AALP_AA8G281900, AALP_AA2G111400, AALP_AA6G276300, AALP_AA5G053300, AALP_AA5G088500,
AALP_AA7G115000, AALP_AA4G102200, AALP_AA4G249400, AALP_AA5G173200, AALP_AA3G262600, AALP_AA6G309200, AALP_AA4G224000, AALP_AA4G193700, AALP_AA3G221200, AALP_AA8G214300, AALP_AA2G260200, AALP_AAs53838U000100, AALP_AA6G332500, AALP_AAs40371U000100, AALP_AA6G004300, AALP_AA3G255400, AALP_AA7G107600, AALP_AAs53679U000100, AALP_AA7G044000, AALP_AA3G197100, AALP_AA8G394400, AALP_AA6G282300, AALP_AA8G264000, AALP_AA4G126300, AALP_AA3G238100,
AALP_AA3G067300, AALP_AA4G152000, AALP_AA8G369400, AALP_AA7G266500, AALP_AAs65529U000100, AALP_AAs41935U000100, AALP_AA6G214800, AALP_AA8G419400, AALP_AA7G163900, AALP_AA2G011800, AALP_AA3G271700, AALP_AA6G141600, AALP_AA6G177400, AALP_AA5G195800, AALP_AA8G375800, AALP_AA3G068100, AALP_AA6G125100, AALP_AA3G301600, AALP_AA7G274000, AALP_AA6G082800, AALP_AA1G135900, AALP_AA4G097600, AALP_AA1G004700, AALP_AA7G157900, AALP_AAs73216U000100,
AALP_AA4G156100, AALP_AA1G198300, AALP_AA2G019100, AALP_AA5G043800, AALP_AA4G055700, AALP_AA4G030000, AALP_AA4G095000, AALP_AA2G142600, AALP_AA6G132800, AALP_AA1G216900, AALP_AA1G038900, AALP_AA4G191300, AALP_AA3G299600, AALP_AA2G067800, AALP_AAs65606U000100, AALP_AA8G019800, AALP_AA8G033100, AALP_AAs39419U000100, AALP_AA8G088600, AALP_AA8G437600, AALP_AA2G202700, AALP_AA8G031400, AALP_AA8G205200, AALP_AA6G094000, AALP_AA6G261700,
AALP_AA8G398500, AALP_AA1G001500, AALP_AA7G066500, AALP_AA8G472800, AALP_AA8G362200, AALP_AA2G091000, AALP_AA8G085800, AALP_AA5G110000, AALP_AA6G079800, AALP_AA8G211800, AALP_AA3G305700, AALP_AA8G141000, AALP_AA8G121100, AALP_AA5G068300, AALP_AA1G187600, AALP_AA4G204000, AALP_AA5G285900, AALP_AA4G154100, AALP_AA5G211300, AALP_AA5G187900, AALP_AA2G216400
